fatty acid beta-oxidation I in Hypericibacter adhaerens
Subsystem of Hypericibacter-adhaerens (paromita98/RECONSTRUCTION-OF-GENOME-SCALE-METABOLIC-MODEL), a genome-scale metabolic model of Hypericibacter adhaerens. It holds 67 reactions and 7 genes.

1. Succinyl-CoA:acetyl-CoA C-acyltransferase, EC 2.3.1.9, 2.3.1.16
   CoA + 3-Oxoadipyl-CoA => Acetyl-CoA + Succinyl-CoA  (cytosol)
   Genes: NZ_CP042582_1_4502391_4503671 or NZ_CP042582_1_4973085_4971922

2. acetyl-CoA:propanoyl-CoA 2-C-acetyltransferase, EC 2.3.1.9, 2.3.1.16
   Acetyl-CoA + Propionyl-CoA <=> CoA + 2-Methylacetoacetyl-CoA  (cytosol)
   Genes: NZ_CP042582_1_4502391_4503671 or NZ_CP042582_1_4973085_4971922

3. butanoyl-CoA:acetyl-CoA C-butanoyltransferase, EC 2.3.1.9, 2.3.1.16
   Acetyl-CoA + Butyryl-CoA <=> CoA + 3-Oxohexanoyl-CoA  (cytosol)
   Genes: NZ_CP042582_1_4502391_4503671 or NZ_CP042582_1_4973085_4971922

4. (S)-Hydroxyhexanoyl-CoA:NAD+ oxidoreductase, EC 1.1.1.35
   NAD + (S)-Hydroxyhexanoyl-CoA <=> H+ + NADH + 3-Oxohexanoyl-CoA  (cytosol)
   Genes: NZ_CP042582_1_2038860_2039690 or NZ_CP042582_1_4930486_4931340

5. Octanoyl-CoA:acetyl-CoA C-acyltransferase, EC 2.3.1.9, 2.3.1.16
   Acetyl-CoA + Octanoyl-CoA <=> CoA + 3-Oxodecanoyl-CoA  (cytosol)
   Genes: NZ_CP042582_1_4502391_4503671 or NZ_CP042582_1_4973085_4971922

6. (S)-Hydroxydecanoyl-CoA:NAD+ oxidoreductase, EC 1.1.1.35
   NAD + (S)-Hydroxydecanoyl-CoA <=> H+ + NADH + 3-Oxodecanoyl-CoA  (cytosol)
   Genes: NZ_CP042582_1_2038860_2039690 or NZ_CP042582_1_4930486_4931340

7. myristoyl-CoA:acetylCoA C-myristoyltransferase, EC 2.3.1.9, 2.3.1.16
   Acetyl-CoA + Myristoyl-CoA <=> CoA + 3-Oxopalmitoyl-CoA  (cytosol)
   Genes: NZ_CP042582_1_4502391_4503671 or NZ_CP042582_1_4973085_4971922

8. (S)-3-Hydroxyhexadecanoyl-CoA:NAD+ oxidoreductase, EC 1.1.1.35
   NAD + (S)-3-Hydroxyhexadecanoyl-CoA <=> H+ + NADH + 3-Oxopalmitoyl-CoA  (cytosol)
   Genes: NZ_CP042582_1_2038860_2039690 or NZ_CP042582_1_4930486_4931340

9. Decanoyl-CoA:acetyl-CoA C-acyltransferase, EC 2.3.1.9, 2.3.1.16
   Acetyl-CoA + Decanoyl-CoA <=> CoA + 3-Oxododecanoyl-CoA  (cytosol)
   Genes: NZ_CP042582_1_4502391_4503671 or NZ_CP042582_1_4973085_4971922

10. (S)-3-Hydroxydodecanoyl-CoA:NAD+ oxidoreductase, EC 1.1.1.35
   NAD + (S)-3-Hydroxydodecanoyl-CoA <=> H+ + NADH + 3-Oxododecanoyl-CoA  (cytosol)
   Genes: NZ_CP042582_1_2038860_2039690 or NZ_CP042582_1_4930486_4931340

11. Hexanoyl-CoA:acetyl-CoA C-acyltransferase, EC 2.3.1.9, 2.3.1.16
   Acetyl-CoA + Hexanoyl-CoA <=> CoA + 3-Oxooctanoyl-CoA  (cytosol)
   Genes: NZ_CP042582_1_4502391_4503671 or NZ_CP042582_1_4973085_4971922

12. (S)-Hydroxyoctanoyl-CoA:NAD+ oxidoreductase, EC 1.1.1.35
   NAD + (S)-Hydroxyoctanoyl-CoA <=> H+ + NADH + 3-Oxooctanoyl-CoA  (cytosol)
   Genes: NZ_CP042582_1_2038860_2039690 or NZ_CP042582_1_4930486_4931340

13. rxn03796, EC 2.3.1.9, 2.3.1.16
   CoA + Benzoyl acetyl-CoA <=> H+ + Acetyl-CoA + Benzoyl-CoA  (cytosol)
   Genes: NZ_CP042582_1_4502391_4503671 or NZ_CP042582_1_4973085_4971922

14. Acyl-CoA:acetyl-CoA C-acyltransferase, EC 2.3.1.9, 2.3.1.16
   Acetyl-CoA + Acyl-CoA <=> CoA + 3-Oxoacyl-CoA  (cytosol)
   Genes: NZ_CP042582_1_4502391_4503671 or NZ_CP042582_1_4973085_4971922

15. (3S)-3-Hydroxyacyl-CoA:NAD+ oxidoreductase, EC 1.1.1.35
   NAD + (S)-3-Hydroxyacyl-CoA <=> H+ + NADH + 3-Oxoacyl-CoA  (cytosol)
   Genes: NZ_CP042582_1_2038860_2039690 or NZ_CP042582_1_4930486_4931340

16. Lauroyl-CoA:acetyl-CoA C-acyltransferase, EC 2.3.1.9, 2.3.1.16
   Acetyl-CoA + Lauroyl-CoA <=> CoA + 3-Oxotetradecanoyl-CoA  (cytosol)
   Genes: NZ_CP042582_1_4502391_4503671 or NZ_CP042582_1_4973085_4971922

17. (S)-3-Hydroxytetradecanoyl-CoA:NAD+ oxidoreductase, EC 1.1.1.35
   H+ + NADH + 3-Oxotetradecanoyl-CoA => NAD + (S)-3-Hydroxytetradecanoyl-CoA  (cytosol)
   Genes: NZ_CP042582_1_2038860_2039690 or NZ_CP042582_1_4930486_4931340

18. (S)-3-Hydroxytetradecanoyl-CoA hydro-lyase, EC 4.2.1.17
   (S)-3-Hydroxytetradecanoyl-CoA <=> H2O + (2E)-Tetradecenoyl-CoA  (cytosol)
   Genes: NZ_CP042582_1_5863069_5863842

19. rxn07681, EC 2.3.1.9, 2.3.1.16
   Acetyl-CoA + OPC6-CoA <=> CoA + 3-Oxo-OPC8-CoA  (cytosol)
   Genes: NZ_CP042582_1_4502391_4503671 or NZ_CP042582_1_4973085_4971922

20. rxn07680, EC 1.1.1.35
   NAD + 3-Hydroxy-OPC8-CoA <=> H+ + NADH + 3-Oxo-OPC8-CoA  (cytosol)
   Genes: NZ_CP042582_1_2038860_2039690 or NZ_CP042582_1_4930486_4931340

21. rxn07685, EC 2.3.1.9, 2.3.1.16
   Acetyl-CoA + OPC4-CoA <=> CoA + 3-Oxo-OPC6-CoA  (cytosol)
   Genes: NZ_CP042582_1_4502391_4503671 or NZ_CP042582_1_4973085_4971922

22. rxn07684, EC 1.1.1.35
   NAD + 3-Hydroxy-OPC6-CoA <=> H+ + NADH + 3-Oxo-OPC6-CoA  (cytosol)
   Genes: NZ_CP042582_1_2038860_2039690 or NZ_CP042582_1_4930486_4931340

23. rxn07689, EC 2.3.1.9, 2.3.1.16
   Acetyl-CoA + (+)-7-Isojasmonic acid CoA <=> CoA + 3-Oxo-OPC4-CoA  (cytosol)
   Genes: NZ_CP042582_1_4502391_4503671 or NZ_CP042582_1_4973085_4971922

24. rxn07688, EC 1.1.1.35
   NAD + 3-Hydroxy-OPC4-CoA <=> H+ + NADH + 3-Oxo-OPC4-CoA  (cytosol)
   Genes: NZ_CP042582_1_2038860_2039690 or NZ_CP042582_1_4930486_4931340

25. rxn07727, EC 2.3.1.9, 2.3.1.16
   Acetyl-CoA + (4Z,7Z,10Z,13Z,16Z,19Z)-Docosahexaenoyl-CoA <=> CoA + (6Z,9Z,12Z,15Z,18Z,21Z)-3-Oxotetracosahexa-6,9,12,15,18,21-enoyl-CoA  (cytosol)
   Genes: NZ_CP042582_1_4502391_4503671 or NZ_CP042582_1_4973085_4971922

26. rxn07743, EC 2.3.1.9, 2.3.1.16
   Acetyl-CoA + (4Z,7Z,10Z,13Z,16Z)-Docosapentaenoyl-CoA <=> CoA + (6Z,9Z,12Z,15Z,18Z)-3-Oxotetracosapenta-6,9,12,15,18-enoyl-CoA  (cytosol)
   Genes: NZ_CP042582_1_4502391_4503671 or NZ_CP042582_1_4973085_4971922

27. 7-methyl-3-oxo-6-octenoyl-CoA:acetyl-CoA C-acyltransferase, EC 2.3.1.9, 2.3.1.16
   CoA + 7-Methyl-3-oxo-6-octenoyl-CoA <=> Acetyl-CoA + 5-Methylhex-4-enoyl-CoA  (cytosol)
   Genes: NZ_CP042582_1_4502391_4503671 or NZ_CP042582_1_4973085_4971922

28. 3-methylcrotonyl-CoA:acetyl-CoA C-acyltransferase, EC 2.3.1.9, 2.3.1.16
   CoA + 5-Methyl-3-oxo-4-hexenoyl-CoA <=> H+ + Acetyl-CoA + Dimethylacryloyl-CoA  (cytosol)
   Genes: NZ_CP042582_1_4502391_4503671 or NZ_CP042582_1_4973085_4971922

29. 3-Hydroxyisopentyl-CoA hydro-lyase, EC 4.2.1.17
   3-Hydroxyisovaleryl-CoA <=> H2O + H+ + Dimethylacryloyl-CoA  (cytosol)
   Genes: NZ_CP042582_1_5863069_5863842

30. (S)-3-Hydroxybutanoyl-CoA:NAD+ oxidoreductase, EC 1.1.1.35
   NAD + (S)-3-Hydroxybutyryl-CoA <=> H+ + NADH + Acetoacetyl-CoA  (cytosol)
   Genes: NZ_CP042582_1_2038860_2039690 or NZ_CP042582_1_4930486_4931340

31. 3-Hydroxypropionyl-CoA hydro-lyase, EC 4.2.1.17
   3-Hydroxypropanoyl-CoA <=> H2O + Acrylyl-CoA  (cytosol)
   Genes: NZ_CP042582_1_5863069_5863842

32. (S)-3-Hydroxybutanoyl-CoA 3-epimerase, EC 5.1.2.3
   (S)-3-Hydroxybutyryl-CoA <=> (R)-3-Hydroxybutanoyl-CoA  (cytosol)

33. 3-cis-Dodecenoyl-CoA delta3-cis-delta2-trans-isomerase, EC 5.3.3.8
   (3Z)-Dodecenoyl-CoA <=> H+ + (2E)-Dodecenoyl-CoA  (cytosol)
   Genes: NZ_CP042582_1_5309825_5312161

34. (S)-3-Hydroxydodecanoyl-CoA hydro-lyase, EC 4.2.1.17
   (S)-3-Hydroxydodecanoyl-CoA <=> H2O + (2E)-Dodecenoyl-CoA  (cytosol)
   Genes: NZ_CP042582_1_5863069_5863842

35. (2S,3S)-3-Hydroxy-2-methylbutanoyl-CoA hydro-liase, EC 4.2.1.17
   2-methyl-3-hydroxy-butyryl-CoA <=> H2O + Tiglyl-CoA  (cytosol)
   Genes: NZ_CP042582_1_5863069_5863842

36. Enoyl-CoA-hydratase-1, EC 4.2.1.17
   H2O + H+ + Tiglyl-CoA <=> 3-Hydroxy-2-methyl-butyryl-CoA  (cytosol)
   Genes: NZ_CP042582_1_5863069_5863842

37. (S)-3-Hydroxyisobutyryl-CoA hydro-lyase, EC 4.2.1.17
   H2O + Methacrylyl-CoA <=> (S)-3-Hydroxyisobutyryl-CoA  (cytosol)
   Genes: NZ_CP042582_1_5863069_5863842

38. (S)-3-Hydroxyhexadecanoyl-CoA hydro-lyase, EC 4.2.1.17
   (S)-3-Hydroxyhexadecanoyl-CoA <=> H2O + (2E)-Hexadecenoyl-CoA  (cytosol)
   Genes: NZ_CP042582_1_5863069_5863842

39. (S)-Hydroxydecanoyl-CoA hydro-lyase, EC 4.2.1.17
   (S)-Hydroxydecanoyl-CoA <=> H2O + (2E)-Decenoyl-CoA  (cytosol)
   Genes: NZ_CP042582_1_5863069_5863842

40. (S)-Hydroxyoctanoyl-CoA hydro-lyase, EC 4.2.1.17
   (S)-Hydroxyoctanoyl-CoA <=> H2O + (2E)-Octenoyl-CoA  (cytosol)
   Genes: NZ_CP042582_1_5863069_5863842

41. (S)-Hydroxyhexanoyl-CoA hydro-lyase, EC 4.2.1.17
   (S)-Hydroxyhexanoyl-CoA <=> H2O + (2E)-Hexenoyl-CoA  (cytosol)
   Genes: NZ_CP042582_1_5863069_5863842

42. cis,cis-3,6-Dodecadienoyl-CoA delta3-cis-delta2-trans-isomerase, EC 5.3.3.8
   cis,cis-3,6-Dodecadienoyl-CoA <=> trans,cis-Lauro-2,6-dienoyl-CoA  (cytosol)
   Genes: NZ_CP042582_1_5309825_5312161

43. 3alpha,7alpha,24-trihydroxy-5beta-cholestanoyl-CoA:NAD+ oxidoreductase, EC 1.1.1.35
   NAD + 3alpha,7alpha,24-Trihydroxy-5beta-cholestanoyl-CoA <=> H+ + NADH + 3alpha,7alpha-Dihydroxy-5beta-24-oxocholestanoyl-CoA  (cytosol)
   Genes: NZ_CP042582_1_2038860_2039690 or NZ_CP042582_1_4930486_4931340

44. acetyl-CoA C-acyltransferase, putative / 3-ketoacyl-CoA thiolase, putative, EC 2.3.1.9, 2.3.1.16
   CoA + 3alpha,7alpha-Dihydroxy-5beta-24-oxocholestanoyl-CoA => Propionyl-CoA + Chenodeoxyglycocholoyl-CoA  (cytosol)
   Genes: NZ_CP042582_1_4502391_4503671 or NZ_CP042582_1_4973085_4971922

45. 3alpha,7alpha,12alpha,24-tetrahydroxy-5beta-cholestanoyl-CoA:NAD+ oxidoreductase, EC 1.1.1.35
   NAD + 3alpha,7alpha,12alpha,24-Tetrahydroxy-5beta-cholestanoyl-CoA <=> H+ + NADH + 3alpha,7alpha,12alpha-Trihydroxy-5beta-24-oxocholestanoyl-CoA  (cytosol)
   Genes: NZ_CP042582_1_2038860_2039690 or NZ_CP042582_1_4930486_4931340

46. 3alpha,7alpha,12alpha,24-tetrahydroxy-5beta-cholestanoyl-CoA:NAD+ oxidoreductase, EC 1.1.1.35
   NAD + (24R,25R)-3alpha,7alpha,12alpha,24-Tetrahydroxy-5beta-cholestan-26- oyl-CoA <=> H+ + NADH + 3alpha,7alpha,12alpha-Trihydroxy-5beta-24-oxocholestanoyl-CoA  (cytosol)
   Genes: NZ_CP042582_1_2038860_2039690 or NZ_CP042582_1_4930486_4931340

47. (3S)-3-Hydroxyacyl-CoA:NAD+ oxidoreductase, EC 1.1.1.35
   NAD + (Hydroxymethylphenyl)succinyl-CoA <=> H+ + NADH + Benzoylsuccinyl-CoA  (cytosol)
   Genes: NZ_CP042582_1_2038860_2039690 or NZ_CP042582_1_4930486_4931340

48. cis-2-Methyl-5-isopropylhexa-2,5-dienoyl-CoA hydro-lyase, EC 4.2.1.17
   H2O + cis-2-Methyl-5-isopropylhexa-2,5-dienoyl-CoA <=> 3-Hydroxy-2,6-dimethyl-5-methylene-heptanoyl-CoA  (cytosol)
   Genes: NZ_CP042582_1_5863069_5863842

49. trans-2-Methyl-5-isopropylhexa-2,5-dienoyl-CoA hydro-lyase, EC 4.2.1.17
   H2O + trans-2-Methyl-5-isopropylhexa-2,5-dienoyl-CoA <=> 3-Hydroxy-2,6-dimethyl-5-methylene-heptanoyl-CoA  (cytosol)
   Genes: NZ_CP042582_1_5863069_5863842

50. (S)-3-hydroxyacyl-CoA:NAD+ oxidoreductase, EC 1.1.1.35
   H+ + NADH + 3-Oxoadipyl-CoA => NAD + (3S)-3-Hydroxyadipyl-CoA  (cytosol)
   Genes: NZ_CP042582_1_2038860_2039690 or NZ_CP042582_1_4930486_4931340

51. (3S)-3-hydroxyacyl-CoA hydro-lyase, EC 4.2.1.17
   H2O + 5-Carboxy-2-pentenoyl-CoA <=> H+ + (3S)-3-Hydroxyadipyl-CoA  (cytosol)
   Genes: NZ_CP042582_1_5863069_5863842

52. (3S)-3-Hydroxyacyl-CoA hydro-lyase, EC 4.2.1.17
   (S)-3-Hydroxyacyl-CoA <=> H2O + trans-2-Enoyl-CoA  (cytosol)
   Genes: NZ_CP042582_1_5863069_5863842

53. (3R)-3-Hydroxyacyl-CoA hydro-lyase, EC 4.2.1.17
   (R)-3-Hydroxyacyl-CoA <=> H2O + cis-2,3-Dehydroacyl-CoA  (cytosol)
   Genes: NZ_CP042582_1_5863069_5863842

54. (S)-3-Hydroxycapryloyl-CoA 3-epimerase, EC 5.1.2.3
   (S)-3-Hydroxycapryloyl-CoA <=> (R)-3-Hydroxycapryloyl-CoA  (cytosol)

55. rxn07679, EC 4.2.1.17
   3-Hydroxy-OPC8-CoA <=> H2O + trans-2-Enoyl-OPC8-CoA  (cytosol)
   Genes: NZ_CP042582_1_5863069_5863842

56. rxn07683, EC 4.2.1.17
   3-Hydroxy-OPC6-CoA <=> H2O + trans-2-Enoyl-OPC6-CoA  (cytosol)
   Genes: NZ_CP042582_1_5863069_5863842

57. rxn07687, EC 4.2.1.17
   3-Hydroxy-OPC4-CoA <=> H2O + trans-2-Enoyl-OPC4-CoA  (cytosol)
   Genes: NZ_CP042582_1_5863069_5863842

58. 3-hydroxy-5-methylhex-4-enoyl-CoA hydro-lyase, EC 4.2.1.17
   H2O + (2E)-5-Methylhexa-2,4-dienoyl-CoA <=> 3-Hydroxy-5-methylhex-4-enoyl-CoA  (cytosol)
   Genes: NZ_CP042582_1_5863069_5863842

59. 3-hydroxy-5-methylhex-4-enoyl-CoA:NAD+ oxidoreductase, EC 1.1.1.35
   NAD + 3-Hydroxy-5-methylhex-4-enoyl-CoA <=> H+ + NADH + 5-Methyl-3-oxo-4-hexenoyl-CoA  (cytosol)
   Genes: NZ_CP042582_1_2038860_2039690 or NZ_CP042582_1_4930486_4931340

60. 3-hydroxyacyl-CoA dehydratase (3-hydroxyoctadecanoyl-CoA), EC 4.2.1.17
   (S)-3-Hydroxyoctadecanoyl-CoA <=> H2O + (2E)-Octadecenoyl-CoA  (cytosol)
   Genes: NZ_CP042582_1_5863069_5863842

61. 3-hydroxyacyl-CoA dehydrogenase (3-oxooctadecanoyl-CoA), EC 1.1.1.35
   NAD + (S)-3-Hydroxyoctadecanoyl-CoA => H+ + NADH + 3-Oxostearoyl-CoA  (cytosol)
   Genes: NZ_CP042582_1_2038860_2039690 or NZ_CP042582_1_4930486_4931340

62. 3-ketoacyl-CoA thiolase, EC 2.3.1.9, 2.3.1.16
   CoA + 3-Oxostearoyl-CoA => H+ + Acetyl-CoA + Palmitoyl-CoA  (cytosol)
   Genes: NZ_CP042582_1_4502391_4503671 or NZ_CP042582_1_4973085_4971922

63. hexadecenoyl-coa cis-trans isomerization, EC 5.3.3.8
   Hexadecenoyl-CoA => H+ + (2E)-Hexadecenoyl-CoA  (cytosol)
   Genes: NZ_CP042582_1_5309825_5312161

64. Octadecenoyl-coa cis-trans isomerization, EC 5.3.3.8
   Octadecenoyl-CoA => (2E)-Octadecenoyl-CoA  (cytosol)
   Genes: NZ_CP042582_1_5309825_5312161

65. tetradecenoyl-coa cis-trans isomerization, EC 5.3.3.8
   Tetradecenoyl-CoA => H+ + (2E)-Tetradecenoyl-CoA  (cytosol)
   Genes: NZ_CP042582_1_5309825_5312161

66. Enoyl-CoA hydratase, EC 4.2.1.17
   H2O + H+ + Methacrylyl-CoA <=> 3-Hydroxyisobutyryl-CoA  (cytosol)
   Genes: NZ_CP042582_1_5863069_5863842

67. 3-Hydroxy-2-methylpropanoate:NAD+ oxidoreductase, EC 1.1.1.35
   NAD + (2R)-3-hydroxy-2-methylpropanoate <=> H+ + NADH + (2S)-2-methyl-3-oxopropanoate  (cytosol)
   Genes: NZ_CP042582_1_2038860_2039690 or NZ_CP042582_1_3379405_3378527 or NZ_CP042582_1_4930486_4931340

Genes: NZ_CP042582_1_4502391_4503671, NZ_CP042582_1_4973085_4971922, NZ_CP042582_1_2038860_2039690, NZ_CP042582_1_4930486_4931340, NZ_CP042582_1_5863069_5863842, NZ_CP042582_1_5309825_5312161, NZ_CP042582_1_3379405_3378527